Organism: Changpingibacter yushuensis JY-X040, genome GCF_014041995.1 (Actinomycetota); 4 of 7 orthologous groups of one pathway present.

- NrdD, Anaerobic ribonucleoside-triphosphate reductase (COG1328; EC 1.1.98.6): H2O17_RS00910 (WP_182049927.1, 628 aa), H2O17_RS02100 (WP_182050119.1, 799 aa)
- Dcd, dCTP deaminase (COG0717; EC 3.5.4.13): H2O17_RS10845 (WP_182049680.1, 197 aa)
- ThyA, Thymidylate synthase (COG0207; EC 2.1.1.45): H2O17_RS09190 (WP_182049400.1, 267 aa)
- Tmk, Thymidylate kinase (COG0125; EC 2.7.4.9): H2O17_RS00930 (WP_246311278.1, 222 aa), H2O17_RS04120 (WP_182050476.1, 433 aa)
Not found in this genome: Dut (COG0756), Dut2 (COG4508), ThyX (COG1351)

Pathway or system: Thymidylate biosynthesis.
